Path2Models BMID000000141104: Alanine, aspartate and glutamate metabolism
Organism: Sorghum bicolor
28 reactions and 32 genes.
The model assigns no subsystems; reactions are grouped by the KEGG pathway of their KEGG reaction, so a group may be only a fragment of its pathway. Arrows are two-way because the pipeline did not curate directions.

1. 5-phosphoribosylamine:diphosphate phospho-alpha-D-ribosyltransferase (glutamate-amidating), EC 2.4.2.14
   H2O + L-glutamine zwitterion + 5-phosphoribosyl diphosphate ⇌ diphosphate(3-) + 5-phosphonato-D-ribosylaminium(1-) + L-glutamate  (intracellular)
   Genes: SORBI_03g041300 or SORBI_09g021310
   KEGG R01072

2. hydrogen-carbonate:L-glutamine amido-ligase (ADP-forming, carbamate-phosphorylating), EC 6.3.5.5
   H2O + 2 ATP + L-glutamine zwitterion + bicarbonate ⇌ 2 H(+) + carbamoyl phosphate(2-) + 2 ADP + L-glutamate + phosphate  (intracellular)
   Genes: SORBI_03g025720 or SORBI_04g030390
   KEGG R00575

3. L-aspartate:L-glutamine amido-ligase (AMP-forming), EC 6.3.5.4
   H2O + ATP + L-glutamine zwitterion + L-aspartate(1-) ⇌ H(+) + diphosphate(3-) + AMP + L-asparagine zwitterion + L-glutamate  (intracellular)
   Genes: SORBI_05g000440 or SORBI_10g009590
   KEGG R00578

4. L-aspartate:ammonia ligase (AMP-forming), EC 6.3.1.1, 6.3.5.4
   H(+) + diphosphate(3-) + AMP + L-asparagine zwitterion ⇌ NH4(+) + ATP + L-aspartate(1-)  (intracellular)
   Genes: SORBI_05g000440 or SORBI_10g009590
   KEGG R00483

5. IMP:L-aspartate ligase (GDP-forming), EC 6.3.4.4
   H(+) + IMP(2-) + L-aspartate(1-) + GTP ⇌ 2 H(+) + GDP(2-) + N(6)-(1,2-dicarboxylatoethyl)-AMP(4-) + phosphate  (intracellular)
   Genes: SORBI_01g011080 or SORBI_01g045540
   KEGG R01135

6. N6-(1,2-dicarboxyethyl)AMP AMP-lyase (fumarate-forming), EC 4.3.2.2
   AMP + fumarate(2-) ⇌ N(6)-(1,2-dicarboxylatoethyl)-AMP(4-)  (intracellular)
   Genes: SORBI_06g023390
   KEGG R01083

7. L-Aspartic acid:oxygen oxidoreductase (deaminating), EC 1.4.3.15, 1.4.3.16, 1.4.3.2
   H2O + dioxygen + L-aspartate(1-) ⇌ NH4(+) + hydrogen peroxide + oxaloacetate  (intracellular)
   Genes: SORBI_04g002810
   KEGG R00357

8. 2-oxosuccinamate amidohydrolase, EC 3.5.1.-, 3.5.1.3
   H2O + 2-oxosuccinamate ⇌ NH4(+) + oxaloacetate  (intracellular)
   Genes: SORBI_01g045480
   KEGG R00348

9. L-glutamate:NAD+ oxidoreductase (deaminating), EC 1.4.1.2, 1.4.1.3, 1.4.1.4
   H2O + NAD(+) + L-glutamate ⇌ H(+) + NADH(2-) + NH4(+) + 2-oxoglutarate  (intracellular)
   Genes: SORBI_06g024150 or SORBI_03g025320 or SORBI_03g031310 or SORBI_09g027910
   KEGG R00243

10. L-Alanine:2-oxoglutarate aminotransferase, EC 2.6.1.2
   pyruvate + L-glutamate ⇌ 2-oxoglutarate + L-alanine zwitterion  (intracellular)
   Genes: SORBI_01g023740 or SORBI_02g039340 or SORBI_01g035960 or SORBI_01g045680 or SORBI_07g028080 or SORBI_09g023310
   KEGG R00258

11. L-Glutamate:NADP+ oxidoreductase (transaminating), EC 1.4.1.13
   H(+) + 2-oxoglutarate + L-glutamine zwitterion + NADPH ⇌ NADP(+) + 2 L-glutamate  (intracellular)
   Genes: SORBI_03g031310 or SORBI_09g027910 or SORBI_03g025320 or SORBI_06g024150
   KEGG R00114

12. L-glutamate:NAD+ oxidoreductase (transaminating), EC 1.4.1.14
   H(+) + NADH(2-) + 2-oxoglutarate + L-glutamine zwitterion ⇌ NAD(+) + 2 L-glutamate  (intracellular)
   Genes: SORBI_03g031310 or SORBI_09g027910 or SORBI_03g025320 or SORBI_06g024150
   KEGG R00093

13. L-Glutamate:NADP+ oxidoreductase (deaminating), EC 1.4.1.13, 1.4.1.2, 1.4.1.3, 1.4.1.4
   H2O + NADP(+) + L-glutamate ⇌ H(+) + NH4(+) + 2-oxoglutarate + NADPH  (intracellular)
   Genes: SORBI_06g024150 or SORBI_03g025320 or SORBI_03g031310 or SORBI_09g027910
   KEGG R00248

14. 2-oxoglutaramate amidohydrolase, EC 3.5.1.-, 3.5.1.111, 3.5.1.3, 3.5.1.36
   H2O + 2-oxoglutaramate ⇌ NH4(+) + 2-oxoglutarate  (intracellular)
   Genes: SORBI_01g045480
   KEGG R00269

15. 4-aminobutanoate:2-oxoglutarate aminotransferase, EC 2.6.1.19
   4-oxobutanoate + L-glutamate ⇌ 4-aminobutanoate + 2-oxoglutarate  (intracellular)
   Genes: SORBI_06g028440 or SORBI_07g005930
   KEGG R01648

16. L-glutamate 1-carboxy-lyase (4-aminobutanoate-forming), EC 4.1.1.15, 4.1.1.19
   H(+) + L-glutamate ⇌ CO(2) + 4-aminobutanoate  (intracellular)
   Genes: SORBI_01g009880 or SORBI_01g041700 or SORBI_06g018050 or SORBI_06g018130
   KEGG R00261

17. 4-aminobutyrate transaminase (pyruvate dependent), EC 2.6.1.-, 2.6.1.96
   4-oxobutanoate + L-alanine zwitterion ⇌ 4-aminobutanoate + pyruvate  (intracellular)
   Genes: SORBI_06g028440 or SORBI_07g005930
   KEGG R10178

18. L-Alanine:glyoxylate aminotransferase, EC 2.6.1.44
   pyruvate + glycine ⇌ L-alanine zwitterion + glyoxylate  (intracellular)
   Genes: SORBI_01g035960 or SORBI_01g045680 or SORBI_07g028080 or SORBI_09g023310 or SORBI_01g023740 or SORBI_02g039340
   KEGG R00369

19. L-Alanine:NAD+ oxidoreductase (deaminating), EC 1.4.1.1
   H2O + L-alanine zwitterion + NAD(+) ⇌ H(+) + NADH(2-) + NH4(+) + pyruvate  (intracellular)
   Genes: SORBI_01g023740 or SORBI_01g035960 or SORBI_01g045680 or SORBI_02g039340 or SORBI_07g028080 or SORBI_09g023310
   KEGG R00396

20. (S)-1-pyrroline-5-carboxylate:NAD+ oxidoreductase, EC 1.5.1.-, 1.5.1.12
   2 H2O + (S)-1-pyrroline-5-carboxylate + NAD(+) ⇌ H(+) + NADH(2-) + L-glutamate  (intracellular)
   Genes: SORBI_09g026810
   KEGG R00707

21. L-Glutamate:ammonia ligase (ADP-forming), EC 6.3.1.2
   H(+) + L-glutamine zwitterion + ADP + phosphate ⇌ NH4(+) + ATP + L-glutamate  (intracellular)
   Genes: SORBI_01g042450
   KEGG R00253

22. (S)-1-pyrroline-5-carboxylate:NADP+ oxidoreductase, EC 1.5.1.12
   2 H2O + (S)-1-pyrroline-5-carboxylate + NADP(+) ⇌ H(+) + NADPH + L-glutamate  (intracellular)
   Genes: SORBI_09g026810
   KEGG R00708

23. L-glutamine:D-fructose-6-phosphate isomerase (deaminating), EC 2.6.1.16
   L-glutamine zwitterion + beta-D-fructofuranose 6-phosphate(2-) ⇌ 2-ammonio-2-deoxy-D-glucopyranose 6-phosphate(1-) + L-glutamate  (intracellular)
   Genes: SORBI_08g001480
   KEGG R00768

24. L-Glutamine amidohydrolase, EC 1.4.1.13, 1.4.7.1, 3.5.1.2, 3.5.1.38, 4.3.3.6, 6.3.5.4, 6.3.5.5
   H2O + L-glutamine zwitterion ⇌ NH4(+) + L-glutamate  (intracellular)
   Genes: SORBI_01g042450
   KEGG R00256

25. L-Asparagine amidohydrolase, EC 3.5.1.1, 3.5.1.38, 3.5.5.4
   NH4(+) + L-aspartate(1-) ⇌ L-asparagine zwitterion + H2O  (intracellular)
   Genes: SORBI_05g000440 or SORBI_10g009590
   KEGG R00485

26. L-alanine:oxaloacetate aminotransferase, EC 2.6.1.12
   pyruvate + L-aspartate(1-) ⇌ L-alanine zwitterion + oxaloacetate  (intracellular)
   Genes: SORBI_01g023740 or SORBI_01g035960 or SORBI_01g045680 or SORBI_02g039340 or SORBI_07g028080 or SORBI_09g023310
   KEGG R00400

27. L-Citrulline:L-aspartate ligase (AMP-forming), EC 6.3.4.5
   H(+) + diphosphate(3-) + AMP + (N(omega)-L-arginino)succinate(1-) ⇌ L-citrulline zwitterion + ATP + L-aspartate(1-)  (intracellular)
   Genes: SORBI_08g008320
   KEGG R01954

28. 2-(Nomega-L-arginino)succinate arginine-lyase (fumarate-forming), EC 4.3.2.1
   L-argininium(1+) + fumarate(2-) ⇌ (N(omega)-L-arginino)succinate(1-)  (intracellular)
   Genes: SORBI_01g037570
   KEGG R01086

Genes: SORBI_03g041300, SORBI_09g021310, SORBI_06g023390, SORBI_01g011080, SORBI_01g045540, SORBI_03g025720, SORBI_04g030390, SORBI_01g045480, SORBI_05g000440, SORBI_10g009590, SORBI_04g002810, SORBI_08g008320, SORBI_01g037570, SORBI_01g035960, SORBI_01g045680, SORBI_07g028080, SORBI_09g023310, SORBI_01g023740, SORBI_02g039340, SORBI_03g031310, SORBI_09g027910, SORBI_03g025320, SORBI_06g024150, SORBI_01g009880, SORBI_01g041700, SORBI_06g018050, SORBI_06g018130, SORBI_01g042450, SORBI_09g026810, SORBI_08g001480, SORBI_06g028440, SORBI_07g005930